Organism: Glaciecola 4H-3-7YE-5 4H-3-7YE-5, genome GCA_000212335.1 (Gammaproteobacteria); 10 of 12 orthologous groups of one pathway present.

- ModA, ABC-type molybdate transport system, periplasmic component (COG0725): Glaag_2112 (AEE23057.1, 267 aa)
- ModB, ABC-type molybdate transport system, permease component (COG4149): Glaag_2113 (AEE23058.1, 230 aa)
- MoaA, GTP 3',8-cyclase MoaA (COG2896; EC 4.1.99.22): Glaag_2106 (AEE23051.1, 322 aa)
- MoaC, Molybdenum cofactor biosynthesis enzyme MoaC (COG0315; EC 4.6.1.17): Glaag_2109 (AEE23054.1, 166 aa)
- MoaE, Molybdopterin synthase catalytic subunit MoaE (COG0314; EC 2.8.1.12): Glaag_2111 (AEE23056.1, 156 aa)
- MoaD, Molybdopterin synthase sulfur carrier subunit MoaD (COG1977; EC 2.8.1.12): Glaag_2110 (AEE23055.1, 81 aa)
- MobA, Molybdopterin-guanine dinucleotide biosynthesis protein A (COG0746; EC 2.7.7.77): Glaag_2107 (AEE23052.1, 232 aa)
- ThiF, Molybdopterin biosynthesis adenylyltransferase (COG0476; EC 2.7.7.80): Glaag_1914 (AEE22859.1, 253 aa), Glaag_2309 (AEE23254.1, 394 aa), Glaag_4608 (AEE25513.1, 255 aa)
- MoeA, Molybdopterin Mo-transferase (COG0303; EC 2.10.1.1): Glaag_1913 (AEE22858.1, 414 aa)
- MoaB, Molybdopterin adenylyltransferase MoaB/MogA (COG0521; EC 2.7.7.75): Glaag_2108 (AEE23053.1, 181 aa)
Not found in this genome: ModC (COG4148), MobB (COG1763)

Pathway or system: Molybdopterin biosynthesis.
